# Peroxisome - Natrinema sp. J7-2
KEGG pathway nat04146
Organism: Natrinema sp. J7-2 (Prokaryotes > Archaea > Methanobacteriota > Natrinema)
Projected from a reference pathway through KEGG orthologs, so not all of it need apply to this organism.
Only part of this genome's gene assignments is listed here.
Class: Cellular Processes > Transport and catabolism

Genes:
NJ7G_4208: isocitrate dehydrogenase, NADP-dependent [K00031; EC 1.1.1.42]
NJ7G_2948: Serine--pyruvate transaminase [K00830; EC 2.6.1.44, 2.6.1.45, 2.6.1.51]
NJ7G_1103: mevalonate kinase [K00869; EC 2.7.1.36]
NJ7G_0155: L-carnitine dehydratase/bile acid-inducible protein F [K01796; EC 5.1.99.4]
NJ7G_0111: AMP-dependent synthetase and ligase [K01897; EC 6.2.1.3]
NJ7G_0182: AMP-dependent synthetase and ligase [K01897; EC 6.2.1.3]
NJ7G_3331: AMP-dependent synthetase and ligase [K01897; EC 6.2.1.3]
NJ7G_3539: AMP-dependent synthetase and ligase [K01897; EC 6.2.1.3]
NJ7G_1159: superoxide dismutase [K04564; EC 1.15.1.1]
